# Ascorbate and aldarate metabolism - Burkholderia metallica
KEGG pathway bmec00053
Organism: Burkholderia metallica (Prokaryotes > Bacteria > Betaproteobacteria > Burkholderia)
The steps and any description are KEGG's general ones. This genome's genes are matched to them by orthology.
Class: Metabolism > Carbohydrate metabolism

## Reactions
* UDP-glucose => UDP-glucuronate. UDP-glucose + H2O + 2 NAD+ <=> UDP-glucuronate + 2 NADH + 2 H+ (R00286, EC 1.1.1.22). Catalysed by UDPglucose 6-dehydrogenase: WJ16_04900, WJ16_23245, WJ16_28790.
* L-Gulonate <=> L-Gulono-1,4-lactone. L-Gulono-1,4-lactone + H2O <=> L-Gulonate (R02933, EC 3.1.1.17). Catalysed by gluconolactonase: WJ16_18610.
* L-Ribulose 5-phosphate <=> D-Xylulose 5-phosphate (R05850, EC 5.1.3.4). Catalysed by L-ribulose-5-phosphate 4-epimerase: WJ16_21760.
* D-Glucuronolactone <=> D-Glucarate. D-Glucuronolactone + NAD+ + 2 H2O <=> D-Glucarate + NADH + H+ (R02957, EC 1.2.1.3). Catalysed by aldehyde dehydrogenase (NAD+): WJ16_08955, WJ16_12450, WJ16_19400, WJ16_19460, WJ16_21300, WJ16_26300.
* D-Glucarate <=> 5-Dehydro-4-deoxy-D-glucarate. D-Glucarate <=> 5-Dehydro-4-deoxy-D-glucarate + H2O (R02752, EC 4.2.1.40). Catalysed by glucarate dehydratase: WJ16_01075, gudD (WJ16_05485).
* 5-Dehydro-4-deoxy-D-glucarate <=> 2,5-Dioxopentanoate. 5-Dehydro-4-deoxy-D-glucarate <=> 2,5-Dioxopentanoate + H2O + CO2 (R02279, EC 4.2.1.41). Catalysed by 5-dehydro-4-deoxyglucarate dehydratase: WJ16_31095.
* 2,5-Dioxopentanoate <=> 2-Oxoglutarate. 2,5-Dioxopentanoate + NADP+ + H2O <=> 2-Oxoglutarate + NADPH + H+ (R00264, EC 1.2.1.26, 1.2.1.3). Catalysed by aldehyde dehydrogenase (NAD+): WJ16_08955, WJ16_12450, WJ16_19400, WJ16_19460, WJ16_21300, WJ16_26300; 2,5-dioxopentanoate dehydrogenase: WJ16_24795, WJ16_31105.
* 5-Dehydro-4-deoxy-D-glucarate <=> 2-Hydroxy-3-oxopropanoate + Pyruvate. 5-Dehydro-4-deoxy-D-glucarate <=> Pyruvate + 2-Hydroxy-3-oxopropanoate (R02754, EC 4.1.2.20). Catalysed by 2-dehydro-3-deoxyglucarate aldolase: WJ16_15800.
* 2-Hydroxy-3-oxopropanoate + Pyruvate <=> 2-Dehydro-3-deoxy-D-glucarate (R03277, EC 4.1.2.20). Catalysed by 2-dehydro-3-deoxyglucarate aldolase: WJ16_15800.
* D-Glucarate <=> 2-Dehydro-3-deoxy-D-glucarate. D-Glucarate <=> 2-Dehydro-3-deoxy-D-glucarate + H2O (R08056, EC 4.2.1.40). Catalysed by glucarate dehydratase: WJ16_01075, gudD.
* L-Lyxonate => 2-Dehydro-3-deoxy-L-arabinonate. L-Lyxonate <=> 2-Dehydro-3-deoxy-L-arabinonate + H2O (R12761, EC 4.2.1.176). Catalysed by L-lyxonate dehydratase: WJ16_20385.
* 2-Dehydro-3-deoxy-L-arabinonate <=> 2,5-Dioxopentanoate. 2-Dehydro-3-deoxy-L-arabinonate <=> 2,5-Dioxopentanoate + H2O (R02278, EC 4.2.1.43). Catalysed by 2-keto-3-deoxy-L-arabinonate dehydratase: WJ16_20380, WJ16_32370.
* D-Galacturonate => D-Galactaro-1,5-lactone. D-Galacturonate + NAD+ <=> D-Galactaro-1,5-lactone + NADH + H+ (R10841, EC 1.1.1.203). Catalysed by uronate dehydrogenase: WJ16_21460.
* D-Galactaro-1,5-lactone <=> D-Galactaro-1,4-lactone (R10846, EC 5.4.1.4). Catalysed by D-galactarolactone isomerase: WJ16_18575, WJ16_27325.
* L-Arabinose <=> L-Arabinono-1,4-lactone. L-Arabinose + NAD+ <=> L-Arabinono-1,4-lactone + NADH + H+ (R01757, EC 1.1.1.376). Catalysed by L-arabinose 1-dehydrogenase: WJ16_32365.
* L-Arabinono-1,4-lactone <=> L-Arabinonate. L-Arabinono-1,4-lactone + H2O <=> L-Arabinonate (R02526, EC 3.1.1.15). Catalysed by L-arabinonolactonase: WJ16_32345.
* L-Arabinonate <=> 2-Dehydro-3-deoxy-L-arabinonate. L-Arabinonate <=> 2-Dehydro-3-deoxy-L-arabinonate + H2O (R02522, EC 4.2.1.25). Catalysed by L-arabonate dehydrase: WJ16_32375.
* D-Galactarate <=> 5-Dehydro-4-deoxy-D-glucarate. D-Galactarate <=> 5-Dehydro-4-deoxy-D-glucarate + H2O (R05608, EC 4.2.1.42). Catalysed by galactarate dehydratase: garD (WJ16_31090).
* L-Arabinose <=> L-Arabinono-1,4-lactone. L-Arabinose + NADP+ <=> L-Arabinono-1,4-lactone + NADPH + H+ (R10787, EC 1.1.1.376). Catalysed by L-arabinose 1-dehydrogenase: WJ16_32365.
